# Potri.018G049500 targets

Organism: Populus trichocarpa
Source: PlantRegMap
Method: promoter motif matches that lie in conserved elements or pass the FunTFBS conservation filter

Targets with a functional binding site (FunTFBS) (2):
Potri.T079400, Potri.006G060000

Targets with a motif in a conserved element (14):
Potri.008G005100 Potri.004G100200 Potri.001G295600 Potri.013G141500 Potri.007G018800 Potri.011G092000 Potri.013G142700 Potri.009G079300 Potri.009G079200 Potri.010G020300 Potri.006G074100 Potri.008G116100 Potri.002G211100 Potri.005G148400
